Isoprenoid biosynthesis in Candidatus Tokpelaia hoelldoblerii

Genome GCA_002005325.1 (Alphaproteobacteria); 9 of 18 orthologous groups present.

- GlpA, Glycerol-3-phosphate dehydrogenase (COG0578; EC 1.1.5.3): BHV28_14460 (AQS42128.1, 516 aa)
- GpsA, Glycerol-3-phosphate dehydrogenase (COG0240; EC 1.1.1.94): BHV28_15990 (AQS42277.1, 329 aa)
- LldD, Isopentenyl-diphosphate delta-isomerase (COG1304; EC 5.3.3.2): BHV28_01790 (AQS40903.1, 395 aa)
- IspA, Geranylgeranyl pyrophosphate synthase (COG0142; EC 2.5.1.10): BHV28_01080 (AQS40834.1, 305 aa), BHV28_03630 (AQS41078.1, 338 aa)
- IspD, 2-C-methyl-D-erythritol 4-phosphate cytidylyltransferase (COG1211; EC 2.7.7.60): BHV28_07300 (AQS41430.1, 394 aa)
- IspE, 4-diphosphocytidyl-2-C-methyl-D-erythritol 2-phosphate synthase (COG1947; EC 2.7.1.148): BHV28_03670 (AQS41082.1, 301 aa)
- IspF, 2-C-methyl-D-erythritol 2,4-cyclodiphosphate synthase (COG0245; EC 4.6.1.12): BHV28_07300 (AQS41430.1, 394 aa)
- IspG, 4-hydroxy-3-methylbut-2-enyl diphosphate synthase IspG/GcpE (COG0821; EC 1.17.7.1;EC 1.17.7.3): BHV28_01090 (AQS40835.1, 413 aa)
- IspH, 4-Hydroxy-3-methylbut-2-enyl diphosphate reductase IspH (COG0761; EC 1.17.7.4): BHV28_14100 (AQS42093.1, 334 aa)
Not found in this genome: DAK1 (COG2376), GldA (COG0371), PksG (COG3425), HMG1 (COG1257), ERG12 (COG1577), ERG8 (COG3890), MVD1 (COG3407), Idi (COG1443), Dxr (COG0743)
